Metabolic network seed_Seed196627_4 of Corynebacterium glutamicum (strain ATCC 13032 / DSM 20300 / JCM 1318 / BCRC 11384 / CCUG 27702 / LMG 3730 / NBRC 12168 / NCIMB 10025 / NRRL B-2784 / 534): one group of reactions.

- ATP:L-glutamate 5-phosphotransferase (rxn00179): ADP + L-glutamyl 5-phosphate <=> ATP + L-glutamate [cytoplasm]. Genes: peg.2335
- ATP:(R)-glycerate 3-phosphotransferase (rxn01102): ADP + H(+) + (2R)-3-phosphoglycerate <=> (R)-glycerate + ATP [cytoplasm]. Genes: peg.1739 or peg.2618
- ATP:4-methyl-5-(2-hydroxyethyl)-thiazole 2-phosphotransferase (rxn03075): ADP + H(+) + 4-methyl-5-(2-phosphooxyethyl)-thiazole <=> ATP + 5-(2-hydroxyethyl)-4-methylthiazole [cytoplasm]. Genes: peg.1652
- ATP:L-homoserine O-phosphotransferase (rxn01300): ADP + O-phospho-L-homoserine + H(+) <=> ATP + L-homoserine [cytoplasm]. Genes: peg.1138
- ATP:NAD+ 2'-phosphotransferase (rxn00077): ADP + NADP(+) + H(+) <=> NAD(+) + ATP [cytoplasm]. Genes: peg.1602
- NAD kinase (dTTP) (rxn10060): NAD(+) + dTTP <=> NADP(+) + dTDP + H(+) [cytoplasm]. Genes: peg.1602
- ATP:dTDP phosphotransferase (rxn01512): ADP + dTTP <=> ATP + dTDP [cytoplasm]. Genes: peg.2396
- ATP:dUDP phosphotransferase (rxn01678): ADP + dUTP <=> ATP + dUDP [cytoplasm]. Genes: peg.2396
- ATP:dCDP phosphotransferase (rxn01673): ADP + dCTP <=> ATP + dCDP [cytoplasm]. Genes: peg.2396
- ATP:dADP phosphotransferase (rxn00839): ADP + dATP <=> ATP + dADP [cytoplasm]. Genes: peg.2396
- ATP:4-amino-2-methyl-5-phosphomethylpyrimidine phosphotransferase (rxn03108): 4-amino-2-methyl-5-(diphosphooxymethyl)pyrimidine + ADP <=> 4-amino-2-methyl-5-(phosphooxymethyl)pyrimidine + ATP [cytoplasm]. Genes: peg.2966 or peg.1651 or peg.2973
- ATP:pantothenate 4'-phosphotransferase (rxn12510): ADP + H(+) + (R)-4'-phosphopantothenate <=> ATP + (R)-pantothenate [cytoplasm]. Genes: peg.877
- ATP:pyridoxal 5'-phosphotransferase (rxn01807): ADP + H(+) + pyridoxamine 5'-phosphate <=> ATP + pyridoxamine [cytoplasm]. Genes: peg.800
- ATP:pyridoxal 5'-phosphotransferase (rxn00124): ADP + pyridoxal 5'-phosphate + H(+) <=> ATP + pyridoxal [cytoplasm]. Genes: peg.800
- ATP:pyridoxine 5'-phosphotransferase (rxn01396): ADP + H(+) + pyridoxine 5'-phosphate <=> ATP + pyridoxine [cytoplasm]. Genes: peg.800
- ATP:pyruvate 2-O-phosphotransferase (rxn00148): ADP + H(+) + phosphoenolpyruvate <=> ATP + pyruvate [cytoplasm]. Genes: peg.1747
- ATP:shikimate 3-phosphotransferase (rxn01739): ADP + 3-phosphoshikimate + H(+) <=> ATP + shikimate [cytoplasm]. Genes: peg.2104
- ATP:thiamin-phosphate phosphotransferase (rxn00438): ADP + thiamine diphosphate <=> ATP + thiamine phosphate [cytoplasm]. Genes: peg.1269
- ATP:dUMP phosphotransferase (rxn01517): ADP + dUDP <=> ATP + dUMP [cytoplasm]. Genes: peg.1687
- ATP:beta-D-glucose 6-phosphotransferase (rxn01169): beta-D-glucose 6-phosphate + ADP + H(+) <=> beta-D-glucose + ATP [cytoplasm]. Genes: peg.2037
- Phosphatidylglycerol synthase (n-C14:0) (rxn09109): CMP + Phosphatidylglycerophosphate (ditetradecanoyl, n-C14:0) <=> sn-glycerol 3-phosphate + CDP-1,2-ditetradecanoylglycerol [cytoplasm]. Genes: peg.1374 or peg.2193
- Phosphatidylglycerol synthase (n-C14:1) (rxn09110): CMP + Phosphatidylglycerophosphate (ditetradec-7-enoyl, n-C14:1) <=> sn-glycerol 3-phosphate + CDP-1,2-ditetradec-7-enoylglycerol [cytoplasm]. Genes: peg.1374 or peg.2193
- Phosphatidylglycerol synthase (n-C18:1) (rxn09114): CMP + Phosphatidylglycerophosphate (dioctadec-11-enoyl, n-C18:1) <=> sn-glycerol 3-phosphate + CDP-1,2-dioctadec-11-enoylglycerol [cytoplasm]. Genes: peg.1374 or peg.2193
- CDP-glycerol:poly(glycerophosphate) glycerophosphotransferase (rxn10192): 45 CMP + Prenol-45n teichoic acid <=> N-acetyl-beta-D-mannosaminyl-(1->4)-N-acetyl-alpha-D-glucosaminyl di-trans,octa-cis-undecaprenyl diphosphate + 45 CDP-glycerol [cytoplasm]
- isoheptadecanoyl-phosphatidate cytidylyltransferase (rxn10220): CTP + 1,2-diisoheptadecanoyl-sn-glycerol 3-phosphate <=> diphosphate + CDP-1,2-diisoheptadecanoylglycerol [cytoplasm]. Genes: peg.1685
- anteisoheptadecanoyl-phosphatidate cytidylyltransferase (rxn10221): CTP + 1,2-dianteisoheptadecanoyl-sn-glycerol 3-phosphate <=> diphosphate + CDP-1,2-dianteisoheptadecanoylglycerol [cytoplasm]. Genes: peg.1685
- isotetradecanoyl-phosphatidate cytidylyltransferase (rxn10222): CTP + 1,2-diisotetradecanoyl-sn-glycerol 3-phosphate <=> diphosphate + CDP-1,2-diisotetradecanoylglycerol [cytoplasm]. Genes: peg.1685
- isopentadecanoyl-phosphatidate cytidylyltransferase (rxn10223): CTP + 1,2-diisopentadecanoyl-sn-glycerol 3-phosphate <=> diphosphate + CDP-1,2-diisopentadecanoylglycerol [cytoplasm]. Genes: peg.1685
- anteisopentadecanoyl-phosphatidate cytidylyltransferase (rxn10224): CTP + 1,2-dianteisopentadecanoyl-sn-glycerol 3-phosphate <=> diphosphate + CDP-1,2-dianteisopentadecanoylglycerol [cytoplasm]. Genes: peg.1685
- isohexadecanoyl-phosphatidate cytidylyltransferase (rxn10225): CTP + 1,2-diisohexadecanoyl-sn-glycerol 3-phosphate <=> diphosphate + CDP-1,2-diisohexadecanoylglycerol [cytoplasm]. Genes: peg.1685
- isoheptadecanoyl-Diacylglycerol kinase (rxn10253): ADP + 1,2-diisoheptadecanoyl-sn-glycerol 3-phosphate <=> ATP + 1,2-Diisoheptadecanoyl-sn-glycerol [cytoplasm]
- isoheptadecanoyl-CDPdiacylglycerol:sn-glycerol-3-phosphate 3-phosphatidyltransferase (rxn10259): CMP + Diisoheptadecanoylphosphatidylglycerophosphate <=> sn-glycerol 3-phosphate + CDP-1,2-diisoheptadecanoylglycerol [cytoplasm]. Genes: peg.1374 or peg.2193
- anteisoheptadecanoyl-CDPdiacylglycerol:sn-glycerol-3-phosphate 3-phosphatidyltransferase (rxn10260): CMP + Dianteisoheptadecanoylphosphatidylglycerophosphate <=> sn-glycerol 3-phosphate + CDP-1,2-dianteisoheptadecanoylglycerol [cytoplasm]. Genes: peg.1374 or peg.2193
- isotetradecanoyl-CDPdiacylglycerol:sn-glycerol-3-phosphate 3-phosphatidyltransferase (rxn10261): CMP + Diisotetradecanoylphosphatidylglycerophosphate <=> sn-glycerol 3-phosphate + CDP-1,2-diisotetradecanoylglycerol [cytoplasm]. Genes: peg.1374 or peg.2193
- isopentadecanoyl-CDPdiacylglycerol:sn-glycerol-3-phosphate 3-phosphatidyltransferase (rxn10262): CMP + Diisopentadecanoylphosphatidylglycerophosphate <=> sn-glycerol 3-phosphate + CDP-1,2-diisopentadecanoylglycerol [cytoplasm]. Genes: peg.1374 or peg.2193
- anteisopentadecanoyl-CDPdiacylglycerol:sn-glycerol-3-phosphate 3-phosphatidyltransferase (rxn10263): CMP + Dianteisopentadecanoylphosphatidylglycerophosphate <=> sn-glycerol 3-phosphate + CDP-1,2-dianteisopentadecanoylglycerol [cytoplasm]. Genes: peg.1374 or peg.2193
- isohexadecanoyl-CDPdiacylglycerol:sn-glycerol-3-phosphate 3-phosphatidyltransferase (rxn10264): CMP + Diisohexadecanoylphosphatidylglycerophosphate <=> sn-glycerol 3-phosphate + CDP-1,2-diisohexadecanoylglycerol [cytoplasm]. Genes: peg.1374 or peg.2193
- stearoyl-lipoteichoic acid synthesis (n=24), linked, unsubstituted (rxn10291): 24 CMP + Stearoyllipoteichoic acid (n=24), linked, unsubstituted <=> Diglucosyl-1,2 distearoylglycerol + 24 CDP-glycerol [cytoplasm]
- isoheptadecanoyl-lipoteichoic acid synthesis (n=24), linked, unsubstituted (rxn10292): 24 CMP + Isoheptadecanoyllipoteichoic acid (n=24), linked, unsubstituted <=> Diglucosyl-1,2 diisoheptadecanoylglycerol + 24 CDP-glycerol [cytoplasm]
- anteisoheptadecanoyl-lipoteichoic acid synthesis (n=24), linked, unsubstituted (rxn10293): 24 CMP + Anteisoheptadecanoyllipoteichoic acid (n=24), linked, unsubstituted <=> Diglucosyl-1,2 dianteisoheptadecanoylglycerol + 24 CDP-glycerol [cytoplasm]
- palmitoyl-lipoteichoic acid synthesis (n=24), linked, N-acetylglucosamine substituted (rxn10307): 24 UDP + Palmitoyllipoteichoic acid (n=24), linked, N-acetyl-D-glucosamine <=> 24 UDP-N-acetyl-alpha-D-glucosamine + Palmitoyllipoteichoic acid (n=24), linked, unsubstituted [cytoplasm]. Genes: peg.1157
- myristoyl-lipoteichoic acid synthesis (n=24), linked, N-acetylglucosamine substituted (rxn10308): 24 UDP + Myristoyllipoteichoic acid (n=24), linked, N-acetyl-D-glucosamine <=> 24 UDP-N-acetyl-alpha-D-glucosamine + Myristoyllipoteichoic acid (n=24), linked, unsubstituted [cytoplasm]. Genes: peg.1157
- stearoyl-lipoteichoic acid synthesis (n=24), linked, N-acetylglucosamine substituted (rxn10309): 24 UDP + Stearoyllipoteichoic acid (n=24), linked, N-acetyl-D-glucosamine <=> 24 UDP-N-acetyl-alpha-D-glucosamine + Stearoyllipoteichoic acid (n=24), linked, unsubstituted [cytoplasm]. Genes: peg.1157
- isoheptadecanoyl-lipoteichoic acid synthesis (n=24), linked, N-acetylglucosamine substituted (rxn10310): 24 UDP + Isoheptadecanoyllipoteichoic acid (n=24), linked, N-acetyl-D-glucosamine <=> 24 UDP-N-acetyl-alpha-D-glucosamine + Isoheptadecanoyllipoteichoic acid (n=24), linked, unsubstituted [cytoplasm]. Genes: peg.1157
- anteisoheptadecanoyl-lipoteichoic acid synthesis (n=24), linked, N-acetylglucosamine substituted (rxn10311): 24 UDP + Anteisoheptadecanoyllipoteichoic acid (n=24), linked, N-acetyl-D-glucosamine <=> 24 UDP-N-acetyl-alpha-D-glucosamine + Anteisoheptadecanoyllipoteichoic acid (n=24), linked, unsubstituted [cytoplasm]. Genes: peg.1157
- isotetradecanoyl-lipoteichoic acid synthesis (n=24), linked, N-acetylglucosamine substituted (rxn10312): 24 UDP + Isotetradecanoyllipoteichoic acid (n=24), linked, N-acetyl-D-glucosamine <=> 24 UDP-N-acetyl-alpha-D-glucosamine + Isotetradecanoyllipoteichoic acid (n=24), linked, unsubstituted [cytoplasm]. Genes: peg.1157
- isopentadecanoyl-lipoteichoic acid synthesis (n=24), linked, N-acetylglucosamine substituted (rxn10313): 24 UDP + Isopentadecanoyllipoteichoic acid (n=24), linked, N-acetyl-D-glucosamine <=> 24 UDP-N-acetyl-alpha-D-glucosamine + Isopentadecanoyllipoteichoic acid (n=24), linked, unsubstituted [cytoplasm]. Genes: peg.1157
- anteisopentadecanoyl-lipoteichoic acid synthesis (n=24), linked, N-acetylglucosamine substituted (rxn10314): 24 UDP + Anteisopentadecanoyllipoteichoic acid (n=24), linked, N-acetyl-D-glucosamine <=> 24 UDP-N-acetyl-alpha-D-glucosamine + Anteisopentadecanoyllipoteichoic acid (n=24), linked, unsubstituted [cytoplasm]. Genes: peg.1157
- isohexadecanoyl-lipoteichoic acid synthesis (n=24), linked, N-acetylglucosamine substituted (rxn10315): 24 UDP + Isohexadecanoyllipoteichoic acid (n=24), linked, N-acetyl-D-glucosamine <=> 24 UDP-N-acetyl-alpha-D-glucosamine + Isohexadecanoyllipoteichoic acid (n=24), linked, unsubstituted [cytoplasm]. Genes: peg.1157
- ATP:2-amino-4-hydroxy-6-hydroxymethyl-7,8-dihydropteridine 6'-pyrophosphotransferase (rxn02503): AMP + H(+) + (7,8-dihydropterin-6-yl)methyl diphosphate <=> ATP + 6-hydroxymethyl-7,8-dihydropterin [cytoplasm]. Genes: peg.1537
- GTP:alpha-D-mannose-1-phosphate guanylyltransferase (rxn00641): GTP + alpha-D-mannose 1-phosphate + H(+) <=> GDP-alpha-D-mannose + diphosphate [cytoplasm]. Genes: peg.572
- UDP-N-acetylmuramoyl-L-alanyl-gamma-D-glutamyl-meso-2,6-diaminopimeloyl-D-alanyl-D-alanine:undecaprenyl-phosphate phospho-N-acetylmuramoyl-pentapeptide-transferase (rxn03904): UMP + di-trans,octa-cis-undecaprenyl diphospho-N-acetyl-alpha-D-muramoyl-L-alanyl-D-glutamyl-meso-2,6-diaminopimeloyl-D-alanyl-D-alanine <=> all-trans-undecaprenyl phosphate + UDP-N-acetylmuramoyl-L-alanyl-D-glutamyl-6-carboxy-L-lysyl-D-alanyl- D-alanine [cytoplasm]. Genes: peg.1969
- ATP:Sedoheptulose 7-phosphate 1-phosphotransferase (rxn01343): ADP + H(+) + D-sedoheptulose 1,7-bisphosphate <=> ATP + D-sedoheptulose 7-phosphate [cytoplasm]. Genes: peg.1203
- Phosphatidylglycerol synthase (n-C16:0) (rxn09111): CMP + Phosphatidylglycerophosphate dihexadecanoyl <=> sn-glycerol 3-phosphate + CDP-1,2-dihexadecanoylglycerol [cytoplasm]. Genes: peg.1374 or peg.2193
- Phosphatidylglycerol synthase (n-C16:1) (rxn09112): CMP + Phosphatidylglycerophosphate dihexadec-9-enoyl <=> sn-glycerol 3-phosphate + CDP-1,2-dihexadec-9-enoylglycerol [cytoplasm]. Genes: peg.1374 or peg.2193
- Phosphatidylglycerol synthase (n-C18:0) (rxn09113): CMP + Phosphatidylglycerophosphate dioctadecanoyl <=> 1,2-dioctadecanoyl-sn-glycero-3-cytidine 5'-diphosphate + sn-glycerol 3-phosphate [cytoplasm]. Genes: peg.1374 or peg.2193
- UTP:N-acetyl-alpha-D-glucosamine-1-phosphate uridylyltransferase (rxn00293): UTP + N-acetyl-D-mannosamine 1-phosphate + H(+) <=> diphosphate + UDP-N-acetyl-alpha-D-glucosamine [cytoplasm]. Genes: peg.830
- UDPMurAc(oyl-L-Ala-D-gamma-Glu-L-Lys-D-Ala-D-Ala):undecaprenyl-phosphate phospho-N-acetylmuramoyl-pentapeptide-transferase (rxn03903): UMP + Mur2Ac(oyl-L-Ala-gamma-D-Glu-L-Lys-D-Ala-D-Ala)-di-trans,octa-cis-undecaprenyl diphosphate <=> all-trans-undecaprenyl phosphate + UDP-N-acetyl-alpha-D-muramoyl-L-alanyl-gamma-D-glutamyl-L-lysyl-D-alanyl-D-alanine [cytoplasm]. Genes: peg.1969
- UDP-N-acetyl-D-glucosamine:undecaprenyl-phosphate N-acetyl-D-glucosamine phosphotransferase (rxn08040): N-acetyl-alpha-D-glucosaminyl-di-trans,octa-cis-undecaprenyl diphosphate + UMP <=> UDP-N-acetyl-alpha-D-glucosamine + all-trans-undecaprenyl phosphate [cytoplasm]. Genes: peg.1157
- CoA:apo-[acyl-carrier-protein] pantetheinephosphotransferase (rxn06023): adenosine 3',5'-bisphosphate + ACP <=> CoA + Apoprotein [acyl carrier protein] [cytoplasm]. Genes: peg.2651
- ATP:4-(Cytidine 5'-diphospho)-2-C-methyl-D-erythritol 2-phosphotransferase (rxn03908): ADP + 4-CDP-2-C-methyl-D-erythritol 2-phosphate + H(+) <=> ATP + 4-CDP-2-C-methyl-D-erythritol [cytoplasm]. Genes: peg.958
- CTP: 2-C-Methyl-D-erythritol 4-phosphate cytidylyltransferase (rxn03907): CTP + H(+) + 2-C-methyl-D-erythritol 4-phosphate <=> diphosphate + 4-CDP-2-C-methyl-D-erythritol [cytoplasm]. Genes: peg.1424
- CDP-diacylglycerol synthetase (n-C14:0) (rxn08307): CTP + 1,2-ditetradecanoyl-sn-glycerol 3-phosphate <=> diphosphate + CDP-1,2-ditetradecanoylglycerol [cytoplasm]. Genes: peg.1685
- CDP-diacylglycerol synthetase (n-C14:1) (rxn08308): CTP + 1,2-ditetradec-7-enoyl-sn-glycerol 3-phosphate <=> diphosphate + CDP-1,2-ditetradec-7-enoylglycerol [cytoplasm]. Genes: peg.1685
- CDP-diacylglycerol synthetase (n-C16:0) (rxn08309): CTP + 1,2-dihexadecanoyl-sn-glycerol 3-phosphate <=> diphosphate + CDP-1,2-dihexadecanoylglycerol [cytoplasm]. Genes: peg.1685
- CDP-diacylglycerol synthetase (n-C16:1) (rxn08310): CTP + 1,2-dihexadec-9-enoyl-sn-glycerol 3-phosphate <=> diphosphate + CDP-1,2-dihexadec-9-enoylglycerol [cytoplasm]. Genes: peg.1685
- CDP-diacylglycerol synthetase (n-C18:0) (rxn08311): CTP + 1,2-dioctadecanoyl-sn-glycerol 3-phosphate <=> diphosphate + 1,2-dioctadecanoyl-sn-glycero-3-cytidine 5'-diphosphate [cytoplasm]. Genes: peg.1685
- CDP-diacylglycerol synthetase (n-C18:1) (rxn08312): CTP + 1,2-dioctadec-11-enoyl-sn-glycerol 3-phosphate <=> diphosphate + CDP-1,2-dioctadec-11-enoylglycerol [cytoplasm]. Genes: peg.1685
- ATP:dGMP phosphotransferase (rxn01509): ADP + dGDP <=> ATP + dGMP [cytoplasm]. Genes: peg.2089
- ATP:GMP phosphotransferase (rxn00239): GMP + ATP <=> GDP + ADP [cytoplasm]. Genes: peg.2089
- Guanylate kinase (rxn09562): GMP + dATP <=> GDP + dADP [cytoplasm]. Genes: peg.2089
- ATP:GTP 3'-diphosphotransferase (rxn00303): GTP + ATP <=> AMP + guanosine 3'-diphosphate 5'-triphosphate [cytoplasm]. Genes: peg.2178
- ATP:4-amino-5-hydroxymethyl-2-methylpyrimidine 5-phosphotransferase (rxn02484): 4-amino-2-methyl-5-(phosphooxymethyl)pyrimidine + ADP + H(+) <=> 4-amino-5-hydroxymethyl-2-methylpyrimidine + ATP [cytoplasm]. Genes: peg.2966 or peg.1651 or peg.2973
- ATP:UDP phosphotransferase (rxn00117): UTP + ADP <=> UDP + ATP [cytoplasm]. Genes: peg.2396
- ATP:CDP phosphotransferase (rxn00409): CDP + ATP <=> CTP + ADP [cytoplasm]. Genes: peg.2396
- ATP:nicotinamide-nucleotide adenylyltransferase (rxn02155): deamido-NAD(+) + diphosphate <=> nicotinate beta-D-ribonucleotide + ATP + H(+) [cytoplasm]. Genes: peg.2331
- Phosphatidylglycerol synthase (n-C12:0) (rxn09108): CMP + Phosphatidylglycerophosphate (didodecanoyl, n-C12:0) <=> sn-glycerol 3-phosphate + CDP-1,2-didodecanoylglycerol [cytoplasm]. Genes: peg.1374 or peg.2193
- ATP:sulfate adenylyltransferase (rxn00379): adenosine 5'-phosphosulfate + diphosphate <=> ATP + H(+) + sulfate [cytoplasm]. Genes: peg.1896 and peg.1897
- ATP:UMP phosphotransferase (rxn00119): UDP + ADP <=> UMP + ATP [cytoplasm]. Genes: peg.1687
- ITP:cytidine 5'-phosphotransferase (rxn00707): CMP + IDP + H(+) <=> ITP + cytidine [cytoplasm]. Genes: peg.1616
- ATP:IDP phosphotransferase (rxn00515): ITP + ADP <=> IDP + ATP [cytoplasm]. Genes: peg.2396
- ATP:D-ribose-5-phosphate diphosphotransferase (rxn00770): alpha-D-ribofuranose 5-phosphate + ATP <=> 5-phospho-alpha-D-ribose 1-diphosphate + AMP + 3 H(+) [cytoplasm]. Genes: peg.829
- Sulfate adenyltransferase (rxn09240): adenosine 5'-phosphosulfate + GDP + diphosphate + phosphate <=> GTP + ATP + sulfate + H2O [cytoplasm]. Genes: peg.1896 and peg.1897
- ATP:N-acyl-D-mannosamine 6-phosphotransferase (rxn01951): N-acetyl-D-mannosamine + ATP + H(+) <=> N-acetyl-D-mannosamine 6-phosphate + ADP [cytoplasm]. Genes: peg.1412
- ATP:pantetheine-4'-phosphate adenylyltransferase (rxn02175): 3'-dephospho-CoA + diphosphate <=> ATP + H(+) + (R)-4'-phosphopantetheine [cytoplasm]. Genes: peg.1274
- ATP:GDP phosphotransferase (rxn00237): GDP + ATP <=> GTP + ADP [cytoplasm]. Genes: peg.2396
- ATP:CMP phosphotransferase (rxn00364): CDP + ADP <=> CMP + ATP [cytoplasm]. Genes: peg.1616
- CDP-diacylglycerol synthetase (n-C12:0) (rxn08306): CTP + 1,2-didodecanoyl-sn-glycerol 3-phosphate <=> diphosphate + CDP-1,2-didodecanoylglycerol [cytoplasm]. Genes: peg.1685
- ATP:dephospho-CoA 3'-phosphotransferase (rxn00100): 3'-dephospho-CoA + ATP => ADP + CoA + H(+) [cytoplasm]. Genes: peg.1305
- ATP:3-phospho-D-glycerate 1-phosphotransferase (rxn01100): (2R)-3-phospho-glyceroyl phosphate + ADP <=> ATP + (2R)-3-phosphoglycerate [cytoplasm]. Genes: peg.2023
- ATP:D-galactose 1-phosphotransferase (rxn00808): D-galactose + ATP <=> ADP + alpha-D-galactose 1-phosphate + H(+) [cytoplasm]. Genes: peg.2126
- ATP:glycerol 3-phosphotransferase (rxn00615): ADP + sn-glycerol 3-phosphate + H(+) <=> ATP + glycerol [cytoplasm]. Genes: peg.2790
- ATP:D-Gluconate 6-phosphotransferase (rxn01275): ADP + 6-phospho-D-gluconate + H(+) <=> D-gluconate + ATP [cytoplasm]. Genes: peg.2601
- dTTP:alpha-D-glucose-1-phosphate thymidylyltransferase (rxn01675): diphosphate + dTDP-alpha-D-glucose <=> alpha-D-glucose 1-phosphate + H(+) + dTTP [cytoplasm]. Genes: peg.373
- ATP:alpha-D-glucose-1-phosphate adenylyltransferase (rxn00695): diphosphate + ADP-alpha-D-glucose <=> alpha-D-glucose 1-phosphate + ATP + H(+) [cytoplasm]. Genes: peg.1074
- ATP:D-tagatose-6-phosphate 1-phosphotransferase (rxn02314): D-tagatofuranose 6-phosphate + ATP <=> ADP + D-tagatofuranose 1,6-bisphosphate + H(+) [cytoplasm]. Genes: peg.1203 or peg.1345
- ATP:D-fructose-6-phosphate 1-phosphotransferase (rxn00545): beta-D-fructose 6-phosphate + ATP <=> ADP + beta-D-fructose 1,6-bisphosphate + H(+) [cytoplasm]. Genes: peg.1203
- ATP:D-xylulose 5-phosphotransferase (rxn01199): ADP + D-xylulose 5-phosphate + H(+) <=> ATP + alpha-D-xylulofuranose [cytoplasm]. Genes: peg.150
- ATP:D-fructose-1-phosphate 6-phosphotransferase (rxn01492): ADP + beta-D-fructose 1,6-bisphosphate + H(+) <=> beta-D-fructose 1-phosphate + ATP [cytoplasm]. Genes: peg.1345
- R02750 (rxn01987): ADP + 2-deoxy-D-ribose 5-phosphate + H(+) <=> ATP + 2-deoxy-D-ribose [cytoplasm]. Genes: peg.2304 or peg.1310
- UTP:alpha-D-glucose-1-phosphate uridylyltransferase (rxn00213): UTP + alpha-D-glucose 1-phosphate + H(+) <=> diphosphate + UDP-alpha-D-glucose [cytoplasm]. Genes: peg.404 or peg.929
- R05223 (rxn03538): GMP + adenosylcob(III)alamin + H(+) <=> adenosylcob(III)inamide-GDP + alpha-ribazole [cytoplasm]. Genes: peg.2053
- CTP:sn-glycerol-3-phosphate cytidylyltransferase (rxn00621): CTP + sn-glycerol 3-phosphate + H(+) <=> diphosphate + CDP-glycerol [cytoplasm]
- R06558 (rxn04413): GDP + adenosylcob(III)inamide phosphate + H(+) <=> GTP + adenosylcob(III)inamide [cytoplasm]. Genes: peg.2051
- ATP:D-ribose 5-phosphotransferase (rxn00772): ADP + alpha-D-ribofuranose 5-phosphate <=> D-ribose + ATP + H(+) [cytoplasm]. Genes: peg.2304 or peg.1310
- R05222 (rxn03537): GTP + adenosylcob(III)inamide phosphate + H(+) <=> diphosphate + adenosylcob(III)inamide-GDP [cytoplasm]. Genes: peg.2051
- R05221 (rxn03536): ADP + adenosylcob(III)inamide phosphate + H(+) <=> adenosylcob(III)inamide + ATP [cytoplasm]. Genes: peg.2051
- ATP:D-glucose 6-phosphotransferase (rxn00216): ADP + D-glucose 6-phosphate + H(+) <=> D-glucose + ATP [cytoplasm]. Genes: peg.2037
- ATP:riboflavin 5'-phosphotransferase (rxn00392): ADP + FMN <=> ATP + 2 H(+) + riboflavin [cytoplasm]. Genes: peg.1465
- ATP:FMN adenylyltransferase (rxn00122): FMN + ATP + H(+) => diphosphate + FAD [cytoplasm]. Genes: peg.1465
- ATP:N-acetyl-L-glutamate 5-phosphotransferase (rxn01917): ADP + N-acetyl-L-glutamyl 5-phosphate <=> ATP + N-acetyl-L-glutamate [cytoplasm]. Genes: peg.1586
- ATP:L-aspartate 4-phosphotransferase (rxn00337): ADP + 4-phospho-L-aspartate <=> L-aspartate + ATP [cytoplasm]. Genes: peg.286
- ATP:acetate phosphotransferase (rxn00225): ADP + acetyl phosphate <=> ATP + acetate [cytoplasm]. Genes: peg.1771
- ATP:AMP phosphotransferase (rxn00097): 2 ADP <=> AMP + ATP [cytoplasm]. Genes: peg.592
- adenylate kinase (Inorganic triphosphate) (rxn10052): ADP + diphosphate <=> AMP + H(+) + triphosphate [cytoplasm]. Genes: peg.592
- ATP:nicotinamide-nucleotide adenylyltransferase (rxn00105): diphosphate + NAD(+) <=> ATP + H(+) + beta-nicotinamide D-ribonucleotide [cytoplasm]. Genes: peg.2331
- ATP:propanoate phosphotransferase (rxn00985): propanoate + ATP <=> ADP + propanoyl phosphate [cytoplasm]. Genes: peg.1771
- ATP:dAMP phosphotransferase (rxn01127): ADP + dADP <=> ATP + dAMP [cytoplasm]. Genes: peg.592
- ATP:dGDP phosphotransferase (rxn01353): ADP + dGTP <=> ATP + dGDP [cytoplasm]. Genes: peg.2396
- ATP:dCMP phosphotransferase (rxn01219): ADP + dCDP <=> ATP + dCMP [cytoplasm]. Genes: peg.1616
- Phosphoenolpyruvate:glycerone phosphotransferase (rxn00745): pyruvate + dihydroxyacetone phosphate <=> dihydroxyacetone + phosphoenolpyruvate [cytoplasm]. Genes: peg.1343 and peg.1347
- ATP:dTMP phosphotransferase (rxn01513): ADP + dTDP <=> ATP + dTMP [cytoplasm]. Genes: peg.611

Group: Transferases: transferring phosphorus-containing groups (EC 2.7)
